Polypeptide chain elongation in Sphaerochaeta halotolerans

Class: Protein biosynthesis. Proteins placed by automatic annotation (unreviewed entries).

Other members. Genes: efp (DYP60_08030, A0A372MG73)
